AMP biosynthesis via salvage pathway in Halomonas beimenensis

Class: Purine metabolism. Proteins placed by automatic annotation (unreviewed entries).

Sub-pathway: AMP from ADP
Step 1 of 1: adenylate kinase (EC 2.7.4.3). Genes: adk (BEI_0676, A0A291P435)
  AMP + ATP = 2 ADP [RHEA:12973]

Sub-pathway: AMP from adenine
Step 1 of 1: adenine phosphoribosyltransferase (EC 2.4.2.7). Genes: apt (BEI_2025, A0A291P831)
  AMP + diphosphate = 5-phospho-alpha-D-ribose 1-diphosphate + adenine [RHEA:16609]
